# Mannose type O-glycan biosynthesis - Segniliparus rotundus
KEGG pathway srt00515
Organism: Segniliparus rotundus (Prokaryotes > Bacteria > Actinomycetota > Segniliparus)
Genes are placed on KEGG's reference pathway by orthology. The organism may not use every step.
Class: Metabolism > Glycan biosynthesis and metabolism

Biosynthesis of mammalian O-mannosyl glycans is initiated by the transfer of mannose from mannose-P-Dol to serine or threonine residue, followed by extensions with N-acetylglucosamine (GlcNAc) and galactose (Gal) to generate core M1, M2 and M3 glycans. Core M1 and M2 glycans can then be further attached by fucose residues, sialic acid terminals and sulfatded glucuroinc acid terminals. Core M3 glycan is involved in the synthesis of alpha-dystroglycan, a heavily glycosylated protein found in muscle and brain tissues. Core M3 glycan contains a tandem repeat of ribitol 5-phosphate (Rbo5P) and -alpha3-GlcA-beta3-Xyl- repeating structures. Defects of genes encoding core glycans and modified core M3 glycans are associated with various congenital diseases, such as muscular dystrophies caused by reduced O-mannosylation of alpha-dystroglycan in skeletal muscles.

## Reactions
* Dolichyl phosphate D-mannose + [Protein]-L-serine => (Man)1 (Ser/Thr)1. Dolichyl phosphate D-mannose + [Protein]-L-serine <=> Dolichyl phosphate + G13027 (R07620, EC 2.4.1.109). Catalysed by dolichyl-phosphate-mannose-protein mannosyltransferase: Srot_0846.
